Peptidoglycan recycling in Ahrensia marina

Class: Cell wall biogenesis. Proteins placed by automatic annotation (unreviewed entries).

Member: anhydro-N-acetylmuramic acid kinase (EC 2.7.1.170). Genes: anmK (SU32_07690, A0A0M9GMU5)
  1,6-anhydro-N-acetyl-beta-muramate + ATP + H2O = N-acetyl-D-muramate 6-phosphate + ADP + H(+) [RHEA:24952]
